Organism: Oryza sativa ssp. indica
Source: MapMan bin assignment (PLAZA 5.0)

Genes assigned to this bin (1):
- OsR498G0202836100.01

MapMan bin: Cell cycle organisation > mitosis and meiosis > meiotic recombination > meiotic crossover > class II interference-insensitive crossover pathway > MUS81-independent pathway > crosslink repair helicase (HRQ1)
Identifier: 13.3.5.5.2.2.3
Parent bin: Cell cycle organisation > mitosis and meiosis > meiotic recombination > meiotic crossover > class II interference-insensitive crossover pathway > MUS81-independent pathway
